Organism: Trichinella papuae. Proteins placed by automatic annotation (unreviewed entries).

Member: tetrahydrofolate synthase (EC 6.3.2.17). Genes: FPGS (T10_13586, A0A0V1MJ31)
  (6S)-5,6,7,8-tetrahydrofolyl-(gamma-L-Glu)(n) + L-glutamate + ATP = (6S)-5,6,7,8-tetrahydrofolyl-(gamma-L-Glu)(n+1) + ADP + phosphate + H(+) [RHEA:10580]

Pathway: tetrahydrofolylpolyglutamate biosynthesis (cofactor biosynthesis) in Trichinella papuae.
